A pathway in Canis familiaris.

How the pathway is wired (the order is not curated; it follows the arrows of the diagram):
1. (MAML1, CREBBP, KAT2A, MAML3 (LOC119863905), KAT2B) leads to (RBPJL, RBPJ)
2. (RBPJL, RBPJ) -- INPP5K [nucleus]
3. (DVL3, DVL2, DVL1) inhibits (NOTCH3, NOTCH2, NOTCH4, NOTCH1)
4. (NOTCH3, NOTCH2, NOTCH4, NOTCH1) leads to (DTX3, DTX2, DTX3L, DTX1, DTX4)
5. (NOTCH3, NOTCH2, NOTCH4, NOTCH1) leads to NICD [nucleus]
6. (NOTCH3, NOTCH2, NOTCH4, NOTCH1) leads to [MAPK signaling pathway] (dashed line)
7. NICD [nucleus] leads to DNA [nucleus]
8. DNA [nucleus] leads to (HES5, HES1)
9. DNA [nucleus] leads to PTCRA [nucleus]
10. (NUMB, NUMBL) inhibits (NOTCH3, NOTCH2, NOTCH4, NOTCH1)
11. (DLL3, DLL1, DLL4) leads to (NOTCH3, NOTCH2, NOTCH4, NOTCH1) (promoted by (LFNG, RFNG, MFNG))
12. (PSEN2, APH1B, TNF, APH1A, NCSTN, PSEN1) leads to (NOTCH3, NOTCH2, NOTCH4, NOTCH1)
13. (JAG2, JAG1) inhibits (NOTCH3, NOTCH2, NOTCH4, NOTCH1)
14. ADAM17 leads to (NOTCH3, NOTCH2, NOTCH4, NOTCH1)

Also drawn, without a connecting line: (HDAC1, NCOR2, CIR, CTBP1, CTBP2, HDAC2)

Members (46): MAML1, PSEN2, APH1B, RBPJL, DVL3, DTX3, DLL3, JAG2, HDAC1, JAG1, DTX2, NUMB, LFNG, NCOR2, TNF, PTCRA, DVL2, CREBBP, DTX3L, KAT2A, APH1A, NOTCH3, DTX1, ADAM17, NOTCH2, DLL1, RBPJ, DVL1, DLL4, NUMBL, RFNG, NCSTN, NOTCH4, NOTCH1, CIR, CTBP1, INPP5K, MFNG, HES5, HES1, DTX4, PSEN1, LOC119863905, CTBP2, KAT2B, HDAC2

Pathway name: Notch signaling
Organism: Canis familiaris. WikiPathways WP268.
This pathway was inferred from Homo sapiens pathway WP268.gpml (WP268_r137130) with a 89.0% conversion rate.
Classified as: Notch signaling pathway

The Notch signaling pathway is an evolutionarily conserved, intercellular signaling mechanism essential for proper embryonic development in all metazoan organisms in the Animal kingdom. The Notch proteins (Notch1-Notch4 in vertebrates) are single-pass receptors that are activated by the Delta (or Delta-like) and Jagged/Serrate families of membrane-bound ligands. They are transported to the plasma membrane as cleaved, but otherwise intact polypeptides. Interaction with ligand leads to two additional proteolytic cleavages that liberate the Notch intracellular domain (NICD) from the plasma membrane. The NICD translocates to the nucleus, where it forms a complex with the DNA binding protein CSL, displacing a histone deacetylase (HDAc)-co-repressor (CoR) complex from CSL. Components of an activation complex, such as MAML1 and histone acetyltransferases (HATs), are recruited to the NICD-CSL complex, leading to the transcriptional activation of Notch target genes.

Proteins on this pathway have targeted assays available via the CPTAC Assay Portal.

Linked pathways: MAPK signaling pathway
Diagram labels: Notch Intracellular Domain; g-secretase complex; co-repressor complex
Notes on components:
- RBPJ: aka RBP-Jkappa aka CBF1. Serves as a co-factor for the processed notch receptor after translocation to the nucleus to activate down-stream notch transcription. PMID: 15187023. In the nucleus, NIC (processed notch) regulates transcription through association with the DNA-binding protein RBP-J (also known as CBF1, KBF2, or CSL). The primary gene targets of RBP-J include members of the hairy and enhancer of split (HES) and hairy related transcription factor (HRT) families of basic-helix-loop-helix transcriptional repressors. In the absence of NIC, RBP-J actively represses transcription by way of recruitment of a corepressor complex.8 Nuclear translocation of NIC leads to dissociation of repressor proteins from RBP-J and formation of a coactivator complex.9-13. PMID: 15194757. RBP-J is a downstream target of the Notch pathway, a conserved signal transduction pathway that is important in development and cell fate determination (43). The intracellular domain (ICD) of activated Notch is released from the membrane through proteolytic cleavage and is translocated to the nucleus, where it is directed to target promoters through interaction with RBP-J (47, 68). RBP-J is a repressor in the ground state; its interaction with Notch ICD relieves this repression and turns on target genes. Interestingly, KSHV is not the only virus that has parasitized this pathway. Several viral transcription factors, e.g., EBNA2 and EBNA3 of Epstein-Barr virus and the 13S isoform of adenovirus E1A, are known to bind and activate target genes via RBP-J interactions (1, 22, 25, 26, 29). In all cases, the viral proteins target the same (central repressive) domain of RBP-J that is targeted by Notch, although KSHV RTA is capable of interactions with an additional region of RBP-J in vitro (33). RBP-J can bind RTA and recruit it to its cognate recognition site; when this happens, the activation function of RTA can relieve RBP-J-mediated repression and upregulate expression of the targeted gene. EMSA studies reveal that both sites A and C can bind to RBP-J; sequence inspection reveals that site A is a novel functional variant of known RBP-J recognition sites.  
References:
- Weinmaster G (1997) The ins and outs of notch signaling. Mol Cell Neurosci. PMID 9245493